MapMan bin: Coenzyme metabolism > biotin biosynthesis > 7-keto-8-aminopelargonic acid (KAPA) synthase
Species: Calamus simplicifolius
Database: MapMan bin assignment (PLAZA 5.0)
Identifier: 7.6.1
Parent bin: Coenzyme metabolism > biotin biosynthesis

Genes assigned to this bin (1):
- CALSI_Maker00005489
